Photobacterium_phosphoreum_S20_bc16_testmultiplegenomes (TheMEMOLab/SalmonMicrobialGenomeAtlas_SMGA): Galactose metabolism
Organism: Photobacterium phosphoreum
9 reactions and 14 genes.
The model file names no subsystems; reactions are grouped by the subsystem or pathway that their identifiers have in BiGG, VMH, KEGG or MetaCyc, so a group may be only a fragment of its pathway.

1. UDP glucose 4 epimerase (R_rxn00214), EC 5.1.3.2
   UDPglucose <-> UDPgalactose  (cytosol)
   Genes: Photobacterium_phosphoreum_S20_bc16__testmultiplegenomes.RAST.CDS.2574 or Photobacterium_phosphoreum_S20_bc16__testmultiplegenomes.RAST.CDS.3244

2. UDP glucose alpha D galactose 1 phosphate uridylyltransferase (R_rxn00701), EC 2.7.7.12
   UDPglucose + Alpha-D-Galactose 1-phosphate <-> D-Glucose 1-phosphate + UDPgalactose  (cytosol)
   Genes: Photobacterium_phosphoreum_S20_bc16__testmultiplegenomes.RAST.CDS.3053

3. sucrose glucohydrolase (R_rxn00575), EC 3.2.1.10, 3.2.1.20, 3.2.1.48
   H2O + Sucrose -> D-Glucose + D-Fructose  (cytosol)
   Genes: Photobacterium_phosphoreum_S20_bc16__testmultiplegenomes.RAST.CDS.4579

4. ATP D galactose 1 phosphotransferase (R_rxn00808), EC 2.7.1.6
   ATP + D-Galactose -> H+ + ADP + Alpha-D-Galactose 1-phosphate  (cytosol)
   Genes: Photobacterium_phosphoreum_S20_bc16__testmultiplegenomes.RAST.CDS.3054

5. UTP alpha D galactose 1 phosphate uridylyltransferase (R_rxn00355), EC 2.7.7.10
   UTP + Alpha-D-Galactose 1-phosphate -> Diphosphate + UDPgalactose  (cytosol)
   Genes: Photobacterium_phosphoreum_S20_bc16__testmultiplegenomes.RAST.CDS.3053

6. ATP D tagatose 6 phosphate 1 phosphotransferase (R_rxn02314), EC 2.7.1.11, 2.7.1.144, 2.7.1.56
   ATP + D-Tagatose 6-phosphate <-> H+ + ADP + D-Tagatose 1,6-biphosphate  (cytosol)
   Genes: Photobacterium_phosphoreum_S20_bc16__testmultiplegenomes.RAST.CDS.1968

7. D tagatose 1 6 bisphosphate D glyceraldehyde 3 phosphate lyase glycerone phosphate forming (R_rxn00787), EC 4.1.2.40
   D-Tagatose 1,6-biphosphate <-> Dihydroxyacetone phosphate + Glyceraldehyde 3-phosphate  (cytosol)
   Genes: Photobacterium_phosphoreum_S20_bc16__testmultiplegenomes.RAST.CDS.3772 or (Photobacterium_phosphoreum_S20_bc16__testmultiplegenomes.RAST.CDS.3951 or Photobacterium_phosphoreum_S20_bc16__testmultiplegenomes.RAST.CDS.3952)

8. N acetyl D galactosamine 6 phosphate amidohydrolase (R_rxn03504), EC 3.5.1.25
   H2O + N Acetyl D galactosamine 6 phosphate C8H16NO9P <-> Acetate + D Galactosamine 6 phosphate C6H14NO8P  (cytosol)
   Genes: Photobacterium_phosphoreum_S20_bc16__testmultiplegenomes.RAST.CDS.3107 or Photobacterium_phosphoreum_S20_bc16__testmultiplegenomes.RAST.CDS.3958

9. Protein Npai phosphohistidine sugar Npai phosphotransferase (R_rxn06934), EC 2.7.1.69
   nprsphis + Galactitol <-> Galactitol 1-phosphate + phis  (cytosol)
   Genes: (Photobacterium_phosphoreum_S20_bc16__testmultiplegenomes.RAST.CDS.2511 or Photobacterium_phosphoreum_S20_bc16__testmultiplegenomes.RAST.CDS.3872) or Photobacterium_phosphoreum_S20_bc16__testmultiplegenomes.RAST.CDS.3382

Genes: Photobacterium_phosphoreum_S20_bc16__testmultiplegenomes.RAST.CDS.2574, Photobacterium_phosphoreum_S20_bc16__testmultiplegenomes.RAST.CDS.3244, Photobacterium_phosphoreum_S20_bc16__testmultiplegenomes.RAST.CDS.3053, Photobacterium_phosphoreum_S20_bc16__testmultiplegenomes.RAST.CDS.4579, Photobacterium_phosphoreum_S20_bc16__testmultiplegenomes.RAST.CDS.3772, Photobacterium_phosphoreum_S20_bc16__testmultiplegenomes.RAST.CDS.3951, Photobacterium_phosphoreum_S20_bc16__testmultiplegenomes.RAST.CDS.3952, Photobacterium_phosphoreum_S20_bc16__testmultiplegenomes.RAST.CDS.3054, Photobacterium_phosphoreum_S20_bc16__testmultiplegenomes.RAST.CDS.1968, Photobacterium_phosphoreum_S20_bc16__testmultiplegenomes.RAST.CDS.3107, Photobacterium_phosphoreum_S20_bc16__testmultiplegenomes.RAST.CDS.3958, Photobacterium_phosphoreum_S20_bc16__testmultiplegenomes.RAST.CDS.2511, Photobacterium_phosphoreum_S20_bc16__testmultiplegenomes.RAST.CDS.3872, Photobacterium_phosphoreum_S20_bc16__testmultiplegenomes.RAST.CDS.3382